Cell wall biosynthesis in Lactobacillus amylovorus 30SC
Subsystem of AGORA2 Lactobacillus amylovorus 30SC, a genome-scale metabolic model of Lactobacillus amylovorus 30SC, version 2.01. It holds 67 reactions and 30 genes.
Reactions are grouped by the subsystem they have in other AGORA2 strains.

reaction | equation | compartment | EC | gene rule | PMID
R07384 | CMP + 2 H+ + Plasmenylethanolamine <=> 1-Alkenyl-2-acylglycerol + CDP-ethanolamine(1-) | cytoplasm | - | WP_013641725.1 or LAC30SC_RS04160 | -
CDP-glycerol polyglycerophosphate glycerophosphotransferase | N-Acetyl-beta-D-mannosaminyl-1,4-N-acetyl-D- glucosaminyldiphosphoundecaprenol + 45 CDPglycerol <=> 45 CMP + 45 H+ + Prenol-45n teichoic acid | cytoplasm | - | LAC30SC_RS02885 and unknown gene | -
D-alanine-polyphosphoribitol ligase | 45 D-alanine + 45 ATP + Prenol-45n teichoic acid => 45 AMP + 45 H2O + 45 Diphosphate + Prenol-45n teichoic acid-alanine substituted | cytoplasm | - | (LAC30SC_RS10105 or WP_003625019.1) and LAC30SC_RS10115 and LAC30SC_RS10110 and LAC30SC_RS10100 | -
Teichoic acid D-alanine substituted export | Peptidoglycan polymer (n-1 subunits) + Prenol-45n teichoic acid-alanine substituted <=> glycerol teichoic acid (n=45), linked, D-ala substituted + Undecaprenyl phosphate | cytoplasm | - | - | -
UDP-N-acetylglucosamine:undecaprenylphosphate N-acetylglucosamine -1-phosphate transferase | UDP-N-acetyl-alpha-D-glucosamine(2-) + Undecaprenyl phosphate => UMP + Undecaprenyl diphospho N-acetyl-glucosamine | cytoplasm | 2.7.8.33 | LAC30SC_RS03515 | -
Minor teichoic acid synthesis (n=30) | H2O + 30 UDP-N-acetyl-D-galactosamine(2-) + 30 UDPglucose <=> minor teichoic acid (acetylgalactosamine glucose phosphate, n=30) + 30 UDP + 30 UMP | cytoplasm | - | - | -
phospho-N-acetylmuramoyl-pentapeptide-transferase (gamma-glutamate) | UDP-N-acetylmuramoyl-L-alanyl-gamma-D-glutamyl-L-lysyl-D-alanyl-D-alanine + Undecaprenyl phosphate => Undecaprenyl-diphospho-N-acetylmuramoyl-L-alanyl-gamma-D-glutamyl-L-lysyl-D-alanyl-D-alanine + UMP | cytoplasm | 2.7.8.13 | LAC30SC_RS04160 or WP_013641725.1 | -
UDP-N-acetylglucosamine-N-acetylmuramyl-(pentapeptide)pyrophosphoryl-undecaprenol N-acetylglucosamine transferase | Undecaprenyl-diphospho-N-acetylmuramoyl-L-alanyl-gamma-D-glutamyl-L-lysyl-D-alanyl-D-alanine + UDP-N-acetyl-alpha-D-glucosamine(2-) => H+ + Undecaprenyl-diphospho-N-acetylmuramoyl-(N-acetylglucosamine)-L-alanyl-gamma-D-glutamyl-L-lysyl-D-alanyl-D-alanine + UDP | cytoplasm | 2.4.1.227 | WP_013641727.1 or LAC30SC_RS04170 | -
glutamine synthetase (uaaGgla) | ATP + Ammonium + Undecaprenyl-diphospho-N-acetylmuramoyl-(N-acetylglucosamine)-L-alanyl-gamma-D-glutamyl-L-lysyl-D-alanyl-D-alanine => ADP + H+ + phosphate + Undecaprenyl-diphospho-N-acetylmuramoyl-(N-acetylglucosamine)-L-alanyl-D-isoglutaminyl-L-lysyl-D-alanyl-D-alanine | cytoplasm | 6.3.1.2 | LAC30SC_RS07925 | -
phospho-N-acetylmuramoyl-pentapeptide-transferase (meso-2,6-diaminopimelate) | Undecaprenyl phosphate + UDP-N-acetylmuramoyl-L-alanyl-D-glutamyl-meso-2,6-diaminopimeloyl-D-alanyl-D-alanine => Undecaprenyl-diphospho-N-acetylmuramoyl-L-alanyl-D-glutamyl-meso-2,6-diaminopimeloyl-D-alanyl-D-alanine + UMP | cytoplasm | 2.7.8.13 | WP_013641725.1 or LAC30SC_RS04160 | -
UDP-N-acetylglucosamine-N-acetylmuramyl-(pentapeptide)pyrophosphoryl-undecaprenol N-acetylglucosamine transferase | UDP-N-acetyl-alpha-D-glucosamine(2-) + Undecaprenyl-diphospho-N-acetylmuramoyl-L-alanyl-D-glutamyl-meso-2,6-diaminopimeloyl-D-alanyl-D-alanine => H+ + Undecaprenyl-diphospho-N-acetylmuramoyl-(N-acetylglucosamine)-L-ala-D-glu-meso-2,6-diaminopimeloyl-D-ala-D-ala + UDP | cytoplasm | 2.4.1.227 | WP_013641727.1 or LAC30SC_RS04170 | -
glutamine synthetase (uaagmda) | ATP + Ammonium + Undecaprenyl-diphospho-N-acetylmuramoyl-(N-acetylglucosamine)-L-ala-D-glu-meso-2,6-diaminopimeloyl-D-ala-D-ala => ADP + H+ + phosphate + Undecaprenyl-diphospho-N-acetylmuramoyl-(N-acetylglucosamine)-L-alanyl-D-glutaminyl-meso-2,6-diaminopimeloyl-D-alanyl-D-alanine | cytoplasm | 6.3.1.2 | LAC30SC_RS07925 | -
Peptidoglycan subunit synthesis | Peptidoglycan polymer (n-1 subunits) + H+ + Undecaprenyl-diphospho-N-acetylmuramoyl-(N-acetylglucosamine)-L-ala-D-glu-meso-2,6-diaminopimeloyl-D-ala-D-ala => Peptidoglycan polymer (n subunits) + CO2 + Undecaprenyl diphosphate | cytoplasm | - | LAC30SC_RS08365 or LAC30SC_RS06120 | -
undecaprenyl-diphosphatase | H2O + Undecaprenyl diphosphate => H+ + phosphate + Undecaprenyl phosphate | cytoplasm | 3.6.1.27 | - | -
Teichoic acid glucose substituted export | Peptidoglycan polymer (n-1 subunits) + Prenol-45n teichoic acid-glucose substituted <=> glycerol teichoic acid (n=45), linked, glucose substituted + Undecaprenyl phosphate | cytoplasm | - | - | -
Teichoic acid unsubstituted export | Peptidoglycan polymer (n-1 subunits) + Prenol-45n teichoic acid <=> glycerol teichoic acid (n=45), linked, unsubstituted + Undecaprenyl phosphate | cytoplasm | - | - | -
Polyglycerol-phosphate alpha-glucosyltransferase | Prenol-45n teichoic acid + 45 UDPglucose <=> 45 H+ + Prenol-45n teichoic acid-glucose substituted + 45 UDP | cytoplasm | - | LAC30SC_RS02865 | -
Ethanolamine ammonia-lyase | Ethanolamine => Acetaldehyde + Ammonium | cytoplasm | 4.3.1.7 | WP_013438735.1 or LAC30SC_RS09980 or WP_013642371.1 | -
glucosamine-1-phosphate N-acetyltransferase | Acetyl-CoA + D-Glucosamine 1-phosphate => N-Acetyl-D-glucosamine 1-phosphate + CoA + H+ | cytoplasm | 2.3.1.157 | 891391.3.213_5_4.peg | -
glutamine synthetase (uaaAgld) | ATP + Ammonium + Undecaprenyl-diphospho-N-acetylmuramoyl-(N-acetylglucosamine)-L-alanyl-D-glutamyl-L-lysyl-D-alanyl-D-alanine => ADP + H+ + phosphate + Undecaprenyl-diphospho-N-acetylmuramoyl-(N-acetylglucosamine)-L-alanyl-D-glutaminyl-L-lysyl-D-alanyl-D-alanine | cytoplasm | 6.3.1.2 | LAC30SC_RS07925 | -
Hexadecanoyl(palmitoyl)-glycerol-3-phosphate O-acyltransferase | Glycerol 3-phosphate + fa6coa,Iso-C16:0 CoA Isohexadecanoyl-CoA <=> 1-hexadecanoyl-sn-glycerol 3-phosphate + CoA | cytoplasm | - | LAC30SC_RS07145 and LAC30SC_RS05860 | -
phosphoglucosamine mutase | D-Glucosamine 1-phosphate <=> D-Glucosamine 6-phosphate | cytoplasm | 5.4.2.10 | 891391.3.712_3.peg | -
Stearoyl-glycerol-3-phosphate O-acyltransferase | Glycerol 3-phosphate + Stearoyl-CoA (n-C18:0CoA) => 1-octadecanoyl-sn-glycerol 3-phosphate + CoA | cytoplasm | - | LAC30SC_RS07145 and LAC30SC_RS05860 | -
Tetradecanoyl-CoA(myristoyl)-glycerol-3-phosphate O-acyltransferase | Glycerol 3-phosphate + Tetradecanoyl-CoA (n-C14:0CoA) <=> 1-tetradecanoyl-sn-glycerol 3-phosphate + CoA | cytoplasm | - | LAC30SC_RS05860 and LAC30SC_RS07145 | -
myristoyl-lipoteichoic acid synthesis (n=24), linked, unsubstituted | 24 CDPglycerol + Diglucosyl-1,2 dimyristoylglycerol <=> 24 CMP + 24 H+ + Myristoyllipoteichoic acid (n=24), linked, unsubstituted | cytoplasm | 2.7.8.12 | LAC30SC_RS02885 | -
Myristoyl-lipoteichoic acid synthesis n=24 linked glucose substituted | Myristoyllipoteichoic acid (n=24), linked, unsubstituted + 24 UDPglucose <=> 24 H+ + Myristoyllipoteichoic acid (n=24), linked, glucose substituted + 24 UDP | cytoplasm | - | LAC30SC_RS02865 | -
Myristoyl-lipoteichoic acid synthesis n=24 unlinked D-alanine substituted | 24 D-alanine + 24 ATP + Myristoyllipoteichoic acid (n=24), linked, unsubstituted => 24 AMP + 24 H2O + Myristoyllipoteichoic acid (n=24), linked, D-alanine substituted + 24 Diphosphate | cytoplasm | - | LAC30SC_RS10100 | -
myristoyl-lipoteichoic acid synthesis (n=24), linked, N-acetylglucosamine substituted | Myristoyllipoteichoic acid (n=24), linked, unsubstituted + 24 UDP-N-acetyl-alpha-D-glucosamine(2-) <=> 24 H+ + Myristoyllipoteichoic acid (n=24), linked, N-acetyl-D-glucosamine + 24 UDP | cytoplasm | 2.7.8.- | LAC30SC_RS03515 | -
palmitoyl-lipoteichoic acid synthesis (n=24), linked, unsubstituted | 24 CDPglycerol + Diglucosyl-1,2 dipalmitoylglycerol <=> 24 CMP + 24 H+ + Palmitoyllipoteichoic acid (n=24), linked, unsubstituted | cytoplasm | 2.7.8.12 | LAC30SC_RS02885 | -
Palmitoyl-lipoteichoic acid synthesis n=24 linked glucose substituted | Palmitoyllipoteichoic acid (n=24), linked, unsubstituted + 24 UDPglucose <=> 24 H+ + Palmitoyllipoteichoic acid (n=24), linked, glucose substituted + 24 UDP | cytoplasm | - | LAC30SC_RS02865 | -
Palmitoyl-lipoteichoic acid synthesis n=24 unlinked D-alanine substituted | 24 D-alanine + 24 ATP + Palmitoyllipoteichoic acid (n=24), linked, unsubstituted => 24 AMP + 24 H2O + Palmitoyllipoteichoic acid (n=24), linked, D-alanine substituted + 24 Diphosphate | cytoplasm | - | LAC30SC_RS10100 | -
palmitoyl-lipoteichoic acid synthesis (n=24), linked, N-acetylglucosamine substituted | Palmitoyllipoteichoic acid (n=24), linked, unsubstituted + 24 UDP-N-acetyl-alpha-D-glucosamine(2-) <=> 24 H+ + Palmitoyllipoteichoic acid (n=24), linked, N-acetyl-D-glucosamine + 24 UDP | cytoplasm | 2.7.8.- | LAC30SC_RS03515 | -
stearoyl-lipoteichoic acid synthesis (n=24), linked, unsubstituted | 24 CDPglycerol + Diglucosyl-1,2 distearoylglycerol <=> 24 CMP + 24 H+ + Stearoyllipoteichoic acid (n=24), linked, unsubstituted | cytoplasm | 2.7.8.12 | LAC30SC_RS02885 | -
Stearoyl-lipoteichoic acsd synthesis n=24 linked glucose substituted | Stearoyllipoteichoic acid (n=24), linked, unsubstituted + 24 UDPglucose <=> 24 H+ + Stearoyllipoteichoic acid (n=24), linked, glucose substituted + 24 UDP | cytoplasm | - | LAC30SC_RS02865 | -
Stearoyl-lipoteichoic acid synthesis n=24 unlinked D-alanine substituted | 24 D-alanine + 24 ATP + Stearoyllipoteichoic acid (n=24), linked, unsubstituted => 24 AMP + 24 H2O + 24 Diphosphate + Stearoyllipoteichoic acid (n=24), linked, D-alanine substituted | cytoplasm | - | LAC30SC_RS10100 | -
stearoyl-lipoteichoic acid synthesis (n=24), linked, N-acetylglucosamine substituted | Stearoyllipoteichoic acid (n=24), linked, unsubstituted + 24 UDP-N-acetyl-alpha-D-glucosamine(2-) <=> 24 H+ + Stearoyllipoteichoic acid (n=24), linked, N-acetyl-D-glucosamine + 24 UDP | cytoplasm | 2.7.8.- | LAC30SC_RS03515 | -
anteisopentadecanoyl-lipoteichoic acid synthesis (n=24), linked, unsubstituted | 24 CDPglycerol + Diglucosyl-1,2 dianteisopentadecanoylglycerol <=> Anteisopentadecanoyllipoteichoic acid (n=24), linked, unsubstituted + 24 CMP + 24 H+ | cytoplasm | 2.7.8.12 | LAC30SC_RS02885 | -
Anteisopentadecanoyl-lipoteichoic acid synthesis n=24 linked glucose substituted | Anteisopentadecanoyllipoteichoic acid (n=24), linked, unsubstituted + 24 UDPglucose <=> Anteisopentadecanoyllipoteichoic acid (n=24), linked, glucose substituted + 24 H+ + 24 UDP | cytoplasm | - | LAC30SC_RS02865 | -
Anteisopentadecanoyl-lipoteichoic acid synthesis n=24 unlinked D-alanine substituted | Anteisopentadecanoyllipoteichoic acid (n=24), linked, unsubstituted + 24 D-alanine + 24 ATP => Anteisopentadecanoyllipoteichoic acid (n=24), linked, D-alanine substituted + 24 AMP + 24 H2O + 24 Diphosphate | cytoplasm | - | LAC30SC_RS10100 | -
anteisopentadecanoyl-lipoteichoic acid synthesis (n=24), linked, N-acetylglucosamine substituted | Anteisopentadecanoyllipoteichoic acid (n=24), linked, unsubstituted + 24 UDP-N-acetyl-alpha-D-glucosamine(2-) <=> Anteisopentadecanoyllipoteichoic acid (n=24), linked, N-acetyl-D-glucosamine + 24 H+ + 24 UDP | cytoplasm | 2.7.8.- | LAC30SC_RS03515 | -
anteisoheptadecanoyl-lipoteichoic acid synthesis (n=24), linked, unsubstituted | 24 CDPglycerol + Diglucosyl-1,2 dianteisoheptadecanoylglycerol <=> Anteisoheptadecanoyllipoteichoic acid (n=24), linked, unsubstituted + 24 CMP + 24 H+ | cytoplasm | 2.7.8.12 | LAC30SC_RS02885 | -
Anteisoheptadecanoyl-lipoteichoic acid synthesis n=24 linked glucose substituted | Anteisoheptadecanoyllipoteichoic acid (n=24), linked, unsubstituted + 24 UDPglucose <=> Anteisoheptadecanoyllipoteichoic acid (n=24), linked, glucose substituted + 24 H+ + 24 UDP | cytoplasm | - | LAC30SC_RS02865 | -
Anteisoheptadecanoyl-lipoteichoic acid synthesis n=24 unlinked D-alanine substituted | Anteisoheptadecanoyllipoteichoic acid (n=24), linked, unsubstituted + 24 D-alanine + 24 ATP => Anteisoheptadecanoyllipoteichoic acid (n=24), linked, D-alanine substituted + 24 AMP + 24 H2O + 24 Diphosphate | cytoplasm | - | LAC30SC_RS10100 | -
anteisoheptadecanoyl-lipoteichoic acid synthesis (n=24), linked, N-acetylglucosamine substituted | Anteisoheptadecanoyllipoteichoic acid (n=24), linked, unsubstituted + 24 UDP-N-acetyl-alpha-D-glucosamine(2-) <=> Anteisoheptadecanoyllipoteichoic acid (n=24), linked, N-acetyl-D-glucosamine + 24 H+ + 24 UDP | cytoplasm | 2.7.8.- | LAC30SC_RS03515 | -
isotetradecanoyl-lipoteichoic acid synthesis (n=24), linked, unsubstituted | 24 CDPglycerol + Diglucosyl-1,2 diisotetradecanoylglycerol <=> 24 CMP + 24 H+ + Isotetradecanoyllipoteichoic acid (n=24), linked, unsubstituted | cytoplasm | 2.7.8.12 | LAC30SC_RS02885 | -
Isotetradecanoyl-lipoteichoic acid synthesis n=24 linked glucose substituted | Isotetradecanoyllipoteichoic acid (n=24), linked, unsubstituted + 24 UDPglucose <=> 24 H+ + Isotetradecanoyllipoteichoic acid (n=24), linked, glucose substituted + 24 UDP | cytoplasm | - | LAC30SC_RS02865 | -
Isotetradecanoyl-lipoteichoic acid synthesis n=24 unlinked D-alanine substituted | 24 D-alanine + 24 ATP + Isotetradecanoyllipoteichoic acid (n=24), linked, unsubstituted => 24 AMP + 24 H2O + Isotetradecanoyllipoteichoic acid (n=24), linked, D-alanine substituted + 24 Diphosphate | cytoplasm | - | LAC30SC_RS10100 | -
isotetradecanoyl-lipoteichoic acid synthesis (n=24), linked, N-acetylglucosamine substituted | Isotetradecanoyllipoteichoic acid (n=24), linked, unsubstituted + 24 UDP-N-acetyl-alpha-D-glucosamine(2-) <=> 24 H+ + Isotetradecanoyllipoteichoic acid (n=24), linked, N-acetyl-D-glucosamine + 24 UDP | cytoplasm | 2.7.8.- | LAC30SC_RS03515 | -
isopentadecanoyl-lipoteichoic acid synthesis (n=24), linked, unsubstituted | 24 CDPglycerol + Diglucosyl-1,2 diisopentadecanoylglycerol <=> 24 CMP + 24 H+ + Isopentadecanoyllipoteichoic acid (n=24), linked, unsubstituted | cytoplasm | 2.7.8.12 | LAC30SC_RS02885 | -
Isopentadecanoyl-lipoteichoic acid synthesis n=24 linked glucose substituted | Isopentadecanoyllipoteichoic acid (n=24), linked, unsubstituted + 24 UDPglucose <=> 24 H+ + Isopentadecanoyllipoteichoic acid (n=24), linked, glucose substituted + 24 UDP | cytoplasm | - | LAC30SC_RS02865 | -
Isopentadecanoyl-lipoteichoic acid synthesis n=24 unlinked D-alanine substituted | 24 D-alanine + 24 ATP + Isopentadecanoyllipoteichoic acid (n=24), linked, unsubstituted => 24 AMP + 24 H2O + Isopentadecanoyllipoteichoic acid (n=24), linked, D-alanine substituted + 24 Diphosphate | cytoplasm | - | LAC30SC_RS10100 | -
isopentadecanoyl-lipoteichoic acid synthesis (n=24), linked, N-acetylglucosamine substituted | Isopentadecanoyllipoteichoic acid (n=24), linked, unsubstituted + 24 UDP-N-acetyl-alpha-D-glucosamine(2-) <=> 24 H+ + Isopentadecanoyllipoteichoic acid (n=24), linked, N-acetyl-D-glucosamine + 24 UDP | cytoplasm | 2.7.8.- | LAC30SC_RS03515 | -
isohexadecanoyl-lipoteichoic acid synthesis (n=24), linked, unsubstituted | 24 CDPglycerol + Diglucosyl-1,2 diisohexadecanoylglycerol <=> 24 CMP + 24 H+ + Isohexadecanoyllipoteichoic acid (n=24), linked, unsubstituted | cytoplasm | 2.7.8.12 | LAC30SC_RS02885 | -
Isohexadecanoyl-lipoteichoic acid synthesis n=24 linked glucose substituted | Isohexadecanoyllipoteichoic acid (n=24), linked, unsubstituted + 24 UDPglucose <=> 24 H+ + Isohexadecanoyllipoteichoic acid (n=24), linked, glucose substituted + 24 UDP | cytoplasm | - | LAC30SC_RS02865 | -
Isohexadecanoyl-lipoteichoic acid synthesis n=24 unlinked D-alanine substituted | 24 D-alanine + 24 ATP + Isohexadecanoyllipoteichoic acid (n=24), linked, unsubstituted => 24 AMP + 24 H2O + Isohexadecanoyllipoteichoic acid (n=24), linked, D-alanine substituted + 24 Diphosphate | cytoplasm | - | LAC30SC_RS10100 | -
isohexadecanoyl-lipoteichoic acid synthesis (n=24), linked, N-acetylglucosamine substituted | Isohexadecanoyllipoteichoic acid (n=24), linked, unsubstituted + 24 UDP-N-acetyl-alpha-D-glucosamine(2-) <=> 24 H+ + Isohexadecanoyllipoteichoic acid (n=24), linked, N-acetyl-D-glucosamine + 24 UDP | cytoplasm | 2.7.8.- | LAC30SC_RS03515 | -
isoheptadecanoyl-lipoteichoic acid synthesis (n=24), linked, unsubstituted | 24 CDPglycerol + Diglucosyl-1,2 diisoheptadecanoylglycerol <=> 24 CMP + 24 H+ + Isoheptadecanoyllipoteichoic acid (n=24), linked, unsubstituted | cytoplasm | 2.7.8.12 | LAC30SC_RS02885 | -
Isoheptadecanoyl-lipoteichoic acid synthesis n=24 linked glucose substituted | Isoheptadecanoyllipoteichoic acid (n=24), linked, unsubstituted + 24 UDPglucose <=> 24 H+ + Isoheptadecanoyllipoteichoic acid (n=24), linked, glucose substituted + 24 UDP | cytoplasm | - | LAC30SC_RS02865 | -
Isoheptadecanoyl-lipoteichoic acid synthesis n=24 unlinked D-alanine substituted | 24 D-alanine + 24 ATP + Isoheptadecanoyllipoteichoic acid (n=24), linked, unsubstituted => 24 AMP + 24 H2O + Isoheptadecanoyllipoteichoic acid (n=24), linked, D-alanine substituted + 24 Diphosphate | cytoplasm | - | LAC30SC_RS10100 | -
isoheptadecanoyl-lipoteichoic acid synthesis (n=24), linked, N-acetylglucosamine substituted | Isoheptadecanoyllipoteichoic acid (n=24), linked, unsubstituted + 24 UDP-N-acetyl-alpha-D-glucosamine(2-) <=> 24 H+ + Isoheptadecanoyllipoteichoic acid (n=24), linked, N-acetyl-D-glucosamine + 24 UDP | cytoplasm | 2.7.8.- | LAC30SC_RS03515 | -
UDP-N-acetylenolpyruvoylglucosamine reductase | H+ + NADPH + UDP-N-acetyl-3-O-(1-carboxyvinyl)-D-glucosamine => NADP+ + UDP-N-acetylmuramate | cytoplasm | 1.1.1.158 | LAC30SC_RS03735 or WP_013641682.1 | -
UDP-N-acetylmuramoyl-L-alanine synthetase | L-alanine + ATP + UDP-N-acetylmuramate => ADP + H+ + phosphate + UDP-N-acetylmuramoyl-L-alanine | cytoplasm | 6.3.2.8 | LAC30SC_RS08290 | -
UDP-N-acetylmuramoyl-L-alanyl-D-glutamate synthetase | ATP + D-Glutamate + UDP-N-acetylmuramoyl-L-alanine => ADP + H+ + phosphate + UDP-N-acetylmuramoyl-L-alanyl-D-glutamate | cytoplasm | 6.3.2.9 | WP_013641726.1 or LAC30SC_RS04165 | -
UDP-N-acetylmuramoyl-L-alanyl-D-glutamate:L-lysine ligase | ATP + L-lysine + UDP-N-acetylmuramoyl-L-alanyl-D-glutamate <=> ADP + H+ + phosphate + UDP-N-acetylmuramoyl-L-alanyl-alpha-D-glutamyl-L-lysine | cytoplasm | - | LAC30SC_RS07955 or WP_014566060.1 | -
UDP-N-acetylmuramoyl-L-alanyl-D-glutamyl-meso-2,6-diaminopimelate synthetase | meso-2,6-Diaminoheptanedioate + ATP + UDP-N-acetylmuramoyl-L-alanyl-D-glutamate => ADP + H+ + phosphate + UDP-N-acetylmuramoyl-L-alanyl-D-gamma-glutamyl-meso-2,6-diaminopimelate | cytoplasm | 6.3.2.13 | - | -
UDP-N-acetylmuramoyl-L-alanyl-D-glutamyl-meso-2,6-diaminopimeloyl-D-alanyl-D-alanine synthetase | D-Alanyl-D-alanine + ATP + UDP-N-acetylmuramoyl-L-alanyl-D-gamma-glutamyl-meso-2,6-diaminopimelate => ADP + H+ + phosphate + UDP-N-acetylmuramoyl-L-alanyl-D-glutamyl-meso-2,6-diaminopimeloyl-D-alanyl-D-alanine | cytoplasm | 6.3.2.15 | - | -
Undecaprenyl diphosphate synthase | Farnesyl diphosphate + 8 Isopentenyl diphosphate => 8 Diphosphate + Undecaprenyl diphosphate | cytoplasm | 2.5.1.31 | LAC30SC_RS06920 | -

Genes: LAC30SC_RS03515, LAC30SC_RS10105, WP_003625019.1, LAC30SC_RS10115, LAC30SC_RS10110, LAC30SC_RS10100, LAC30SC_RS07955, WP_014566060.1, WP_013641725.1, LAC30SC_RS04160, LAC30SC_RS02885, WP_013438735.1, LAC30SC_RS09980, WP_013642371.1, 891391.3.213_5_4.peg, LAC30SC_RS07925, LAC30SC_RS07145, LAC30SC_RS05860, LAC30SC_RS08365, LAC30SC_RS06120, 891391.3.712_3.peg, LAC30SC_RS02865, WP_013641727.1, LAC30SC_RS04170, WP_013641726.1, LAC30SC_RS04165, LAC30SC_RS08290, LAC30SC_RS03735, WP_013641682.1, LAC30SC_RS06920